Organism: Legionella spiritensis. Proteins placed by automatic annotation (unreviewed entries).

Sub-pathway: pyridoxine 5'-phosphate from D-erythrose 4-phosphate
Step 3 of 5: phosphoserine transaminase (EC 2.6.1.52). Genes: serC (Lspi_1481, A0A0W0Z495)
  4-(phosphooxy)-L-threonine + 2-oxoglutarate = (R)-3-hydroxy-2-oxo-4-phosphooxybutanoate + L-glutamate [RHEA:16573]
  O-phospho-L-serine + 2-oxoglutarate = 3-phosphooxypyruvate + L-glutamate [RHEA:14329]
Step 4 of 5: 4-hydroxythreonine-4-phosphate dehydrogenase (EC 1.1.1.262). Genes: pdxA (Lspi_0756, A0A0W0Z850)
  4-(phosphooxy)-L-threonine + NAD(+) = 3-amino-2-oxopropyl phosphate + CO2 + NADH [RHEA:32275]
Step 5 of 5: pyridoxine 5'-phosphate synthase (EC 2.6.99.2). Genes: pdxJ (Lspi_1031, A0A0W0Z6W1)
  3-amino-2-oxopropyl phosphate + 1-deoxy-D-xylulose 5-phosphate = pyridoxine 5'-phosphate + phosphate + 2 H2O + H(+) [RHEA:15265]

Pathway: pyridoxine 5'-phosphate biosynthesis (cofactor biosynthesis) in Legionella spiritensis.
